Organism: Capsella rubella
Source: PlantRegMap
Method: promoter scan with the factor's binding motif, no further support

Genes with the motif in their promoter (286):
Carubv10026622m.g, Carubv10011958m.g, Carubv10025526m.g, Carubv10015408m.g, Carubv10026944m.g, Carubv10024389m.g, Carubv10024407m.g, Carubv10006699m.g, Carubv10027435m.g, Carubv10003777m.g, Carubv10020018m.g, Carubv10006009m.g, Carubv10023453m.g, Carubv10027659m.g, Carubv10016953m.g, Carubv10020138m.g, Carubv10027545m.g, Carubv10019440m.g, Carubv10018545m.g, Carubv10021796m.g, Carubv10019852m.g, Carubv10027748m.g, Carubv10024385m.g, Carubv10026613m.g, Carubv10011644m.g,
Carubv10020223m.g, Carubv10017413m.g, Carubv10012492m.g, Carubv10000299m.g, Carubv10016195m.g, Carubv10008586m.g, Carubv10000101m.g, Carubv10027047m.g, Carubv10015424m.g, Carubv10009762m.g, Carubv10004410m.g, Carubv10002403m.g, Carubv10015832m.g, Carubv10009385m.g, Carubv10015413m.g, Carubv10022499m.g, Carubv10004845m.g, Carubv10017693m.g, Carubv10008934m.g, Carubv10012863m.g, Carubv10003974m.g, Carubv10000420m.g, Carubv10011989m.g, Carubv10007913m.g, Carubv10017083m.g,
Carubv10006358m.g, Carubv10012522m.g, Carubv10024288m.g, Carubv10022685m.g, Carubv10004554m.g, Carubv10021622m.g, Carubv10009580m.g, Carubv10020798m.g, Carubv10025456m.g, Carubv10005752m.g, Carubv10019601m.g, Carubv10016857m.g, Carubv10005622m.g, Carubv10018114m.g, Carubv10000789m.g, Carubv10002255m.g, Carubv10013555m.g, Carubv10018503m.g, Carubv10017462m.g, Carubv10027690m.g, Carubv10028422m.g, Carubv10010050m.g, Carubv10017590m.g, Carubv10001832m.g, Carubv10012311m.g,
Carubv10021719m.g, Carubv10012471m.g, Carubv10020942m.g, Carubv10011092m.g, Carubv10018486m.g, Carubv10007381m.g, Carubv10018099m.g, Carubv10025778m.g, Carubv10025883m.g, Carubv10021001m.g, Carubv10018050m.g, Carubv10025249m.g, Carubv10003552m.g, Carubv10005776m.g, Carubv10020707m.g, Carubv10019941m.g, Carubv10011345m.g, Carubv10020682m.g, Carubv10005926m.g, Carubv10002473m.g, Carubv10023828m.g, Carubv10025235m.g, Carubv10017474m.g, Carubv10008817m.g, Carubv10008914m.g,
Carubv10022752m.g, Carubv10005330m.g, Carubv10019341m.g, Carubv10006844m.g, Carubv10005973m.g, Carubv10008463m.g, Carubv10016326m.g, Carubv10011392m.g, Carubv10024274m.g, Carubv10020399m.g, Carubv10007419m.g, Carubv10007291m.g, Carubv10001234m.g, Carubv10019472m.g, Carubv10016663m.g, Carubv10010764m.g, Carubv10028060m.g, Carubv10012708m.g, Carubv10009433m.g, Carubv10028496m.g, Carubv10025913m.g, Carubv10011509m.g, Carubv10023317m.g, Carubv10013019m.g, Carubv10003889m.g,
Carubv10004823m.g, Carubv10021566m.g, Carubv10015955m.g, Carubv10013416m.g, Carubv10021754m.g, Carubv10020647m.g, Carubv10021824m.g, Carubv10022628m.g, Carubv10008388m.g, Carubv10018972m.g, Carubv10019506m.g, Carubv10010442m.g, Carubv10019933m.g, Carubv10014985m.g, Carubv10006042m.g, Carubv10025875m.g, Carubv10016908m.g, Carubv10024354m.g, Carubv10019513m.g, Carubv10001615m.g, Carubv10011458m.g, Carubv10012719m.g, Carubv10026333m.g, Carubv10005830m.g, Carubv10017717m.g,
Carubv10001274m.g, Carubv10026589m.g, Carubv10009506m.g, Carubv10009293m.g, Carubv10012959m.g, Carubv10005718m.g, Carubv10024665m.g, Carubv10020935m.g, Carubv10019496m.g, Carubv10014609m.g, Carubv10001170m.g, Carubv10007446m.g, Carubv10000151m.g, Carubv10022831m.g, Carubv10006447m.g, Carubv10009195m.g, Carubv10017247m.g, Carubv10014540m.g, Carubv10012019m.g, Carubv10011139m.g, Carubv10005742m.g, Carubv10003178m.g, Carubv10022722m.g, Carubv10007803m.g, Carubv10013524m.g,
Carubv10024968m.g, Carubv10013927m.g, Carubv10008811m.g, Carubv10024293m.g, Carubv10010132m.g, Carubv10017269m.g, Carubv10021740m.g, Carubv10026246m.g, Carubv10004104m.g, Carubv10007839m.g, Carubv10015835m.g, Carubv10024067m.g, Carubv10026180m.g, Carubv10022050m.g, Carubv10015713m.g, Carubv10023975m.g, Carubv10017843m.g, Carubv10016497m.g, Carubv10016630m.g, Carubv10012603m.g, Carubv10005338m.g, Carubv10020760m.g, Carubv10011960m.g, Carubv10016395m.g, Carubv10010186m.g,
Carubv10027620m.g, Carubv10015908m.g, Carubv10022174m.g, Carubv10005148m.g, Carubv10019046m.g, Carubv10016867m.g, Carubv10016871m.g, Carubv10001600m.g, Carubv10023033m.g, Carubv10015171m.g, Carubv10011143m.g, Carubv10023197m.g, Carubv10009146m.g, Carubv10002564m.g, Carubv10009595m.g, Carubv10009268m.g, Carubv10024542m.g, Carubv10022493m.g, Carubv10006639m.g, Carubv10001714m.g, Carubv10023786m.g, Carubv10014125m.g, Carubv10026426m.g, Carubv10021423m.g, Carubv10022210m.g,
Carubv10027246m.g, Carubv10006656m.g, Carubv10020295m.g, Carubv10020736m.g, Carubv10004173m.g, Carubv10011930m.g, Carubv10020063m.g, Carubv10014995m.g, Carubv10007328m.g, Carubv10013299m.g, Carubv10012020m.g, Carubv10017641m.g, Carubv10009604m.g, Carubv10021680m.g, Carubv10011394m.g, Carubv10026356m.g, Carubv10010979m.g, Carubv10010985m.g, Carubv10013892m.g, Carubv10027503m.g, Carubv10028016m.g, Carubv10003364m.g, Carubv10001485m.g, Carubv10018078m.g, Carubv10002896m.g,
Carubv10019718m.g, Carubv10022157m.g, Carubv10025515m.g, Carubv10005389m.g, Carubv10020189m.g, Carubv10017960m.g, Carubv10003257m.g, Carubv10003536m.g, Carubv10027049m.g, Carubv10018556m.g, Carubv10016742m.g, Carubv10018749m.g, Carubv10002002m.g, Carubv10028570m.g, Carubv10011100m.g, Carubv10003228m.g, Carubv10001126m.g, Carubv10021798m.g, Carubv10019928m.g, Carubv10027070m.g, Carubv10023688m.g, Carubv10007153m.g, Carubv10015904m.g, Carubv10005652m.g, Carubv10026962m.g,
Carubv10015961m.g, Carubv10008166m.g, Carubv10011127m.g, Carubv10019104m.g, Carubv10004091m.g, Carubv10009626m.g, Carubv10010776m.g, Carubv10014675m.g, Carubv10016009m.g, Carubv10016859m.g, Carubv10020748m.g

Regulon: Carubv10013009m.g targets
